Glycerophospholipid metabolism in Halomonas gudaonensis CGMCC 1 6133 (part 2 of 2)
Subsystem of EMBL GEMs Halomonas gudaonensis CGMCC 1 6133, a genome-scale metabolic model of Halomonas gudaonensis CGMCC 1 6133. It holds 177 reactions and 24 genes.
The model file names no subsystems; reactions are grouped by the subsystem or pathway that their identifiers have in BiGG, VMH, KEGG or MetaCyc, so a group may be only a fragment of its pathway.

94. Glycerol-3-phosphate acyltransferase (C16:0) (G3PAT160), EC 2.3.1.15
   Glycerol 3-phosphate + Palmitoyl-ACP (n-C16:0ACP) => 1-hexadecanoyl-sn-glycerol 3-phosphate + Acyl carrier protein  (cytosol)
   Genes: WP_089684963.1

95. Glycerol-3-phosphate acyltransferase (C16:1) (G3PAT161), EC 2.3.1.15
   Glycerol 3-phosphate + Cis-hexadec-9-enoyl-[acyl-carrier protein] (n-C16:1) => 1-hexadec-9-enoyl-sn-glycerol 3-phosphate + Acyl carrier protein  (cytosol)
   Genes: WP_089684963.1

96. Glycerol-3-phosphate acyltransferase (C18:0) (G3PAT180), EC 2.3.1.15
   Glycerol 3-phosphate + Octadecanoyl-ACP (n-C18:0ACP) => 1-octadecanoyl-sn-glycerol 3-phosphate + Acyl carrier protein  (cytosol)
   Genes: WP_089684963.1

97. Glycerol-3-phosphate acyltransferase (C18:1) (G3PAT181), EC 2.3.1.15
   Glycerol 3-phosphate + Cis-octadec-11-enoyl-[acyl-carrier protein] (n-C18:1) => 1-octadec-11-enoyl-sn-glycerol 3-phosphate + Acyl carrier protein  (cytosol)
   Genes: WP_089684963.1

98. Glycerol-3-phosphate dehydrogenase (NAD) (G3PD1), EC 1.1.1.94
   Glycerol 3-phosphate + NAD+ <=> Dihydroxyacetone phosphate + H+ + NADH  (cytosol)
   Genes: WP_089685423.1 or WP_089686676.1

99. Glycerophosphodiester phosphodiesterase (Glycerophosphoserine) (GPDDA3), EC 3.1.4.46
   Glycerophosphoserine + H2O => Glycerol 3-phosphate + H+ + L-Serine  (cytosol)
   Genes: WP_089685483.1 or WP_089686538.1

100. Glycerophosphodiester phosphodiesterase (Glycerophosphoglycerol) (GPDDA4), EC 3.1.4.46
   Glycerophosphoglycerol + H2O => Glycerol + Glycerol 3-phosphate + H+  (cytosol)
   Genes: WP_089685483.1 or WP_089686538.1

101. Glycerophosphodiester phosphodiesterase (Glycerophosphoinositol) (GPDDA5pp), EC 3.1.4.44
   Sn-Glycero-3-phospho-1-inositol + H2O => Glycerol 3-phosphate + H+ + Myo-Inositol  (periplasm)

102. Lysophospholipase L2 (2-acylglycerophosphoethanolamine, n-C16:0) (LPLIPAL2E160), EC 3.1.1.5
   2-Acyl-sn-glycero-3-phosphoethanolamine (n-C16:0) + H2O => Sn-Glycero-3-phosphoethanolamine + H+ + Hexadecanoate (n-C16:0)  (cytosol)
   Genes: WP_089686732.1

103. Glycerophosphodiester phosphodiesterase (Glycerophosphoethanolamine) (GPDDA2), EC 3.1.4.46
   Sn-Glycero-3-phosphoethanolamine + H2O => Ethanolamine + Glycerol 3-phosphate + H+  (cytosol)
   Genes: WP_089685241.1 or WP_089685483.1 or WP_089686538.1

104. Lysophospholipase L2 (2-acylglycerophosphoethanolamine, n-C18:0) (LPLIPAL2E180), EC 3.1.1.5
   2-Acyl-sn-glycero-3-phosphoethanolamine (n-C18:0) + H2O => Sn-Glycero-3-phosphoethanolamine + H+ + Octadecanoate (n-C18:0)  (cytosol)
   Genes: WP_089686732.1

105. Phosphatidylglycerol phosphate phosphatase (periplasm, n-C14:0) (PGPP120pp), EC 3.1.3.27
   H2O + Phosphatidylglycerophosphate (didodecanoyl, n-C12:0) => Phosphatidylglycerol (didodecanoyl, n-C12:0) + Phosphate  (periplasm)
   Genes: WP_089688304.1 or WP_089688989.1

106. Cardiolipin synthase (periplasmic, n-C12:0) (CLPNS120pp)
   2 Phosphatidylglycerol (didodecanoyl, n-C12:0) <=> Cardiolipin (tetradodecanoyl, n-C12:0) + Glycerol  (periplasm)
   Genes: WP_089684165.1 or WP_089684961.1

107. Cardiolipin hydrolase (periplasm, n-C12:0) (CLPNH120pp)
   Cardiolipin (tetradodecanoyl, n-C12:0) + H2O => H+ + 1,2-didodecanoyl-sn-glycerol 3-phosphate + Phosphatidylglycerol (didodecanoyl, n-C12:0)  (periplasm)

108. Phospholipase A2 (phosphatidate, n-C12:0) (periplasm) (PLIPA2A120pp), EC 3.1.1.4
   H2O + 1,2-didodecanoyl-sn-glycerol 3-phosphate => 1-dodecanoyl-sn-glycerol 3-phosphate + Dodecanoate (n-C12:0) + H+  (periplasm)
   Genes: WP_089682561.1

109. Lysophospholipase L1 (2-acylglycerophosphotidate, n-C12:0) (periplasm) (LPLIPAL1A120pp), EC 3.1.1.5
   1-dodecanoyl-sn-glycerol 3-phosphate + H2O => Dodecanoate (n-C12:0) + Glycerol 3-phosphate + H+  (periplasm)
   Genes: WP_089685171.1

110. Phospholipase A1 (phosphatidylglycerol, n-C12:0) (periplasm) (PLIPA1G120pp)
   H2O + Phosphatidylglycerol (didodecanoyl, n-C12:0) => 2-Acyl-sn-glycero-3-phosphoglycerol (n-C12:0) + Dodecanoate (n-C12:0) + H+  (periplasm)
   Genes: WP_089682561.1

111. Phospholipase A2 (phosphatidylglycerol, n-C12:0) (periplasm) (PLIPA2G120pp)
   H2O + Phosphatidylglycerol (didodecanoyl, n-C12:0) => 1-Acyl-sn-glycero-3-phosphoglycerol (n-C12:0) + Dodecanoate (n-C12:0) + H+  (periplasm)
   Genes: WP_089682561.1

112. Lysophospholipase L1 (2-acylglycerophosphoglycerol, n-C12:0) (periplasm) (LPLIPAL1G120pp)
   1-Acyl-sn-glycero-3-phosphoglycerol (n-C12:0) + H2O => Dodecanoate (n-C12:0) + Glycerophosphoglycerol + H+  (periplasm)
   Genes: WP_089685171.1

113. Cardiolipin synthase (periplasmic, n-C16:0) (CLPNS160pp)
   2 Phosphatidylglycerol (dihexadecanoyl, n-C16:0) <=> Cardiolipin (tetrahexadecanoyl, n-C16:0) + Glycerol  (periplasm)
   Genes: WP_089684165.1 or WP_089684961.1

114. Cardiolipin hydrolase (periplasm, n-C16:0) (CLPNH160pp)
   Cardiolipin (tetrahexadecanoyl, n-C16:0) + H2O => H+ + 1,2-dihexadecanoyl-sn-glycerol 3-phosphate + Phosphatidylglycerol (dihexadecanoyl, n-C16:0)  (periplasm)

115. Phospholipase A2 (phosphatidate, n-C16:0) (periplasm) (PLIPA2A160pp), EC 3.1.1.4
   H2O + 1,2-dihexadecanoyl-sn-glycerol 3-phosphate => 1-hexadecanoyl-sn-glycerol 3-phosphate + H+ + Hexadecanoate (n-C16:0)  (periplasm)
   Genes: WP_089682561.1

116. Lysophospholipase L1 (2-acylglycerophosphotidate, n-C16:0) (periplasm) (LPLIPAL1A160pp), EC 3.1.1.5
   1-hexadecanoyl-sn-glycerol 3-phosphate + H2O => Glycerol 3-phosphate + H+ + Hexadecanoate (n-C16:0)  (periplasm)
   Genes: WP_089685171.1

117. Phospholipase A1 (phosphatidylglycerol, n-C16:0) (periplasm) (PLIPA1G160pp)
   H2O + Phosphatidylglycerol (dihexadecanoyl, n-C16:0) => 2-Acyl-sn-glycero-3-phosphoglycerol (n-C16:0) + H+ + Hexadecanoate (n-C16:0)  (periplasm)
   Genes: WP_089682561.1

118. Phospholipase A2 (phosphatidylglycerol, n-C16:0) (periplasm) (PLIPA2G160pp)
   H2O + Phosphatidylglycerol (dihexadecanoyl, n-C16:0) => 1-Acyl-sn-glycero-3-phosphoglycerol (n-C16:0) + H+ + Hexadecanoate (n-C16:0)  (periplasm)
   Genes: WP_089682561.1

119. Lysophospholipase L1 (2-acylglycerophosphoglycerol, n-C16:0) (periplasm) (LPLIPAL1G160pp)
   1-Acyl-sn-glycero-3-phosphoglycerol (n-C16:0) + H2O => Glycerophosphoglycerol + H+ + Hexadecanoate (n-C16:0)  (periplasm)
   Genes: WP_089685171.1

120. Cardiolipin synthase (periplasmic, n-C16:1) (CLPNS161pp)
   2 Phosphatidylglycerol (dihexadec-9-enoyl, n-C16:1) <=> Cardiolipin (tetrahexadec-9-enoyl, n-C16:1) + Glycerol  (periplasm)
   Genes: WP_089684165.1 or WP_089684961.1

121. Cardiolipin hydrolase (periplasm, n-C16:1) (CLPNH161pp)
   Cardiolipin (tetrahexadec-9-enoyl, n-C16:1) + H2O => H+ + 1,2-dihexadec-9-enoyl-sn-glycerol 3-phosphate + Phosphatidylglycerol (dihexadec-9-enoyl, n-C16:1)  (periplasm)

122. Phospholipase A2 (phosphatidate, n-C16:1) (periplasm) (PLIPA2A161pp)
   H2O + 1,2-dihexadec-9-enoyl-sn-glycerol 3-phosphate => 1-hexadec-9-enoyl-sn-glycerol 3-phosphate + H+ + Hexadecenoate (n-C16:1)  (periplasm)
   Genes: WP_089682561.1

123. Lysophospholipase L1 (2-acylglycerophosphotidate, n-C16:1) (periplasm) (LPLIPAL1A161pp)
   1-hexadec-9-enoyl-sn-glycerol 3-phosphate + H2O => Glycerol 3-phosphate + H+ + Hexadecenoate (n-C16:1)  (periplasm)
   Genes: WP_089685171.1

124. Phospholipase A1 (phosphatidylglycerol, n-C16:1) (periplasm) (PLIPA1G161pp)
   H2O + Phosphatidylglycerol (dihexadec-9-enoyl, n-C16:1) => 2-Acyl-sn-glycero-3-phosphoglycerol (n-C16:1) + H+ + Hexadecenoate (n-C16:1)  (periplasm)
   Genes: WP_089682561.1

125. Phospholipase A2 (phosphatidylglycerol, n-C16:1) (periplasm) (PLIPA2G161pp)
   H2O + Phosphatidylglycerol (dihexadec-9-enoyl, n-C16:1) => 1-Acyl-sn-glycero-3-phosphoglycerol (n-C16:1) + H+ + Hexadecenoate (n-C16:1)  (periplasm)
   Genes: WP_089682561.1

126. Lysophospholipase L1 (2-acylglycerophosphoglycerol, n-C16:1) (periplasm) (LPLIPAL1G161pp)
   1-Acyl-sn-glycero-3-phosphoglycerol (n-C16:1) + H2O => Glycerophosphoglycerol + H+ + Hexadecenoate (n-C16:1)  (periplasm)
   Genes: WP_089685171.1

127. Cardiolipin synthase (periplasmic, n-C18:0) (CLPNS180pp)
   2 Phosphatidylglycerol (dioctadecanoyl, n-C18:0) <=> Cardiolipin (tetraoctadecanoyl, n-C18:0) + Glycerol  (periplasm)
   Genes: WP_089684165.1 or WP_089684961.1

128. Cardiolipin hydrolase (periplasm, n-C18:0) (CLPNH180pp)
   Cardiolipin (tetraoctadecanoyl, n-C18:0) + H2O => H+ + 1,2-dioctadecanoyl-sn-glycerol 3-phosphate + Phosphatidylglycerol (dioctadecanoyl, n-C18:0)  (periplasm)

129. Phospholipase A2 (phosphatidate, n-C18:0) (periplasm) (PLIPA2A180pp), EC 3.1.1.4
   H2O + 1,2-dioctadecanoyl-sn-glycerol 3-phosphate => 1-octadecanoyl-sn-glycerol 3-phosphate + H+ + Octadecanoate (n-C18:0)  (periplasm)
   Genes: WP_089682561.1

130. Lysophospholipase L1 (2-acylglycerophosphotidate, n-C18:0) (periplasm) (LPLIPAL1A180pp), EC 3.1.1.5
   1-octadecanoyl-sn-glycerol 3-phosphate + H2O => Glycerol 3-phosphate + H+ + Octadecanoate (n-C18:0)  (periplasm)
   Genes: WP_089685171.1

131. Phospholipase A1 (phosphatidylglycerol, n-C18:0) (periplasm) (PLIPA1G180pp)
   H2O + Phosphatidylglycerol (dioctadecanoyl, n-C18:0) => 2-Acyl-sn-glycero-3-phosphoglycerol (n-C18:0) + H+ + Octadecanoate (n-C18:0)  (periplasm)
   Genes: WP_089682561.1

132. Phospholipase A2 (phosphatidylglycerol, n-C18:0) (periplasm) (PLIPA2G180pp)
   H2O + Phosphatidylglycerol (dioctadecanoyl, n-C18:0) => 1-Acyl-sn-glycero-3-phosphoglycerol (n-C18:0) + H+ + Octadecanoate (n-C18:0)  (periplasm)
   Genes: WP_089682561.1

133. Lysophospholipase L1 (2-acylglycerophosphoglycerol, n-C18:0) (periplasm) (LPLIPAL1G180pp)
   1-Acyl-sn-glycero-3-phosphoglycerol (n-C18:0) + H2O => Glycerophosphoglycerol + H+ + Octadecanoate (n-C18:0)  (periplasm)
   Genes: WP_089685171.1

134. Cardiolipin synthase (periplasmic, n-C18:1) (CLPNS181pp)
   2 Phosphatidylglycerol (dioctadec-11-enoyl, n-C18:1) <=> Cardiolipin (tetraoctadec-11-enoyl, n-C18:1) + Glycerol  (periplasm)
   Genes: WP_089684165.1 or WP_089684961.1

135. Cardiolipin hydrolase (periplasm, n-C18:1) (CLPNH181pp)
   Cardiolipin (tetraoctadec-11-enoyl, n-C18:1) + H2O => H+ + 1,2-dioctadec-11-enoyl-sn-glycerol 3-phosphate + Phosphatidylglycerol (dioctadec-11-enoyl, n-C18:1)  (periplasm)

136. Phospholipase A2 (phosphatidate, n-C18:1) (periplasm) (PLIPA2A181pp)
   H2O + 1,2-dioctadec-11-enoyl-sn-glycerol 3-phosphate => 1-octadec-11-enoyl-sn-glycerol 3-phosphate + H+ + Octadecenoate (n-C18:1)  (periplasm)
   Genes: WP_089682561.1

137. Lysophospholipase L1 (2-acylglycerophosphotidate, n-C18:1) (periplasm) (LPLIPAL1A181pp)
   1-octadec-11-enoyl-sn-glycerol 3-phosphate + H2O => Glycerol 3-phosphate + H+ + Octadecenoate (n-C18:1)  (periplasm)
   Genes: WP_089685171.1

138. Phospholipase A1 (phosphatidylglycerol, n-C18:1) (periplasm) (PLIPA1G181pp)
   H2O + Phosphatidylglycerol (dioctadec-11-enoyl, n-C18:1) => 2-Acyl-sn-glycero-3-phosphoglycerol (n-C18:1) + H+ + Octadecenoate (n-C18:1)  (periplasm)
   Genes: WP_089682561.1

139. Phospholipase A2 (phosphatidylglycerol, n-C18:1) (periplasm) (PLIPA2G181pp)
   H2O + Phosphatidylglycerol (dioctadec-11-enoyl, n-C18:1) => 1-Acyl-sn-glycero-3-phosphoglycerol (n-C18:1) + H+ + Octadecenoate (n-C18:1)  (periplasm)
   Genes: WP_089682561.1

140. Lysophospholipase L1 (2-acylglycerophosphoglycerol, n-C18:1) (periplasm) (LPLIPAL1G181pp)
   1-Acyl-sn-glycero-3-phosphoglycerol (n-C18:1) + H2O => Glycerophosphoglycerol + H+ + Octadecenoate (n-C18:1)  (periplasm)
   Genes: WP_089685171.1

141. Phosphatidylglycerol phosphate phosphatase (periplasm, n-C14:0) (PGPP140pp)
   H2O + Phosphatidylglycerophosphate (ditetradecanoyl, n-C14:0) => Phosphatidylglycerol (ditetradecanoyl, n-C14:0) + Phosphate  (periplasm)
   Genes: WP_089688304.1 or WP_089688989.1

142. Phospholipase A1 (phosphatidylglycerol, n-C14:0) (periplasm) (PLIPA1G140pp)
   H2O + Phosphatidylglycerol (ditetradecanoyl, n-C14:0) => 2-Acyl-sn-glycero-3-phosphoglycerol (n-C14:0) + H+ + Tetradecanoate (n-C14:0)  (periplasm)
   Genes: WP_089682561.1

143. Phospholipase A2 (phosphatidylglycerol, n-C14:0) (periplasm) (PLIPA2G140pp)
   H2O + Phosphatidylglycerol (ditetradecanoyl, n-C14:0) => 1-Acyl-sn-glycero-3-phosphoglycerol (n-C14:0) + H+ + Tetradecanoate (n-C14:0)  (periplasm)
   Genes: WP_089682561.1

144. Lysophospholipase L1 (2-acylglycerophosphoglycerol, n-C14:0) (periplasm) (LPLIPAL1G140pp)
   1-Acyl-sn-glycero-3-phosphoglycerol (n-C14:0) + H2O => Glycerophosphoglycerol + H+ + Tetradecanoate (n-C14:0)  (periplasm)
   Genes: WP_089685171.1

145. Phosphatidylglycerol phosphate phosphatase (periplasm, n-C14:1) (PGPP141pp)
   H2O + Phosphatidylglycerophosphate (ditetradec-7-enoyl, n-C14:1) => Phosphatidylglycerol (ditetradec-7-enoyl, n-C14:1) + Phosphate  (periplasm)
   Genes: WP_089688304.1 or WP_089688989.1

146. Phospholipase A1 (phosphatidylglycerol, n-C14:1) (periplasm) (PLIPA1G141pp)
   H2O + Phosphatidylglycerol (ditetradec-7-enoyl, n-C14:1) => 2-Acyl-sn-glycero-3-phosphoglycerol (n-C14:1) + H+ + Tetradecenoate (n-C14:1)  (periplasm)
   Genes: WP_089682561.1

147. Phospholipase A2 (phosphatidylglycerol, n-C14:1) (periplasm) (PLIPA2G141pp)
   H2O + Phosphatidylglycerol (ditetradec-7-enoyl, n-C14:1) => 1-Acyl-sn-glycero-3-phosphoglycerol (n-C14:1) + H+ + Tetradecenoate (n-C14:1)  (periplasm)
   Genes: WP_089682561.1

148. Lysophospholipase L1 (2-acylglycerophosphoglycerol, n-C14:1) (periplasm) (LPLIPAL1G141pp)
   1-Acyl-sn-glycero-3-phosphoglycerol (n-C14:1) + H2O => Glycerophosphoglycerol + H+ + Tetradecenoate (n-C14:1)  (periplasm)
   Genes: WP_089685171.1

149. Phosphatidylglycerol phosphate phosphatase (periplasm, n-C16:0) (PGPP160pp), EC 3.1.3.27
   H2O + Phosphatidylglycerophosphate (dihexadecanoyl, n-C16:0) => Phosphatidylglycerol (dihexadecanoyl, n-C16:0) + Phosphate  (periplasm)
   Genes: WP_089688304.1 or WP_089688989.1

150. Phosphatidylglycerol phosphate phosphatase (periplasm, n-C16:1) (PGPP161pp), EC 3.1.3.27
   H2O + Phosphatidylglycerophosphate (dihexadec-9-enoyl, n-C16:1) => Phosphatidylglycerol (dihexadec-9-enoyl, n-C16:1) + Phosphate  (periplasm)
   Genes: WP_089688304.1 or WP_089688989.1

151. Phosphatidylglycerol phosphate phosphatase (periplasm, n-C18:0) (PGPP180pp), EC 3.1.3.27
   H2O + Phosphatidylglycerophosphate (dioctadecanoyl, n-C18:0) => Phosphatidylglycerol (dioctadecanoyl, n-C18:0) + Phosphate  (periplasm)
   Genes: WP_089688304.1 or WP_089688989.1

152. Phosphatidylglycerol phosphate phosphatase (periplasm, n-C18:1) (PGPP181pp), EC 3.1.3.27
   H2O + Phosphatidylglycerophosphate (dioctadec-11-enoyl, n-C18:1) => Phosphatidylglycerol (dioctadec-11-enoyl, n-C18:1) + Phosphate  (periplasm)
   Genes: WP_089688304.1 or WP_089688989.1

153. Phospholipase A1 (phosphatidylethanolamine, n-C12:0) (periplasm) (PLIPA1E120pp)
   H2O + Phosphatidylethanolamine (didodecanoyl, n-C12:0) => 2-Acyl-sn-glycero-3-phosphoethanolamine (n-C12:0) + Dodecanoate (n-C12:0) + H+  (periplasm)
   Genes: WP_089682561.1

154. Phospholipase A1 (phosphatidylethanolamine, n-C14:0) (periplasm) (PLIPA1E140pp)
   H2O + Phosphatidylethanolamine (ditetradecanoyl, n-C14:0) => 2-Acyl-sn-glycero-3-phosphoethanolamine (n-C14:0) + H+ + Tetradecanoate (n-C14:0)  (periplasm)
   Genes: WP_089682561.1

155. Phospholipase A1 (phosphatidylethanolamine, n-C14:1) (periplasm) (PLIPA1E141pp)
   H2O + Phosphatidylethanolamine (ditetradec-7-enoyl, n-C14:1) => 2-Acyl-sn-glycero-3-phosphoethanolamine (n-C14:1) + H+ + Tetradecenoate (n-C14:1)  (periplasm)
   Genes: WP_089682561.1

156. Phospholipase A1 (phosphatidylethanolamine, n-C16:0) (periplasm) (PLIPA1E160pp), EC 3.1.1.32
   H2O + Phosphatidylethanolamine (dihexadecanoyl, n-C16:0) => 2-Acyl-sn-glycero-3-phosphoethanolamine (n-C16:0) + H+ + Hexadecanoate (n-C16:0)  (periplasm)
   Genes: WP_089682561.1

157. Phospholipase A1 (phosphatidylethanolamine, n-C16:1) (periplasm) (PLIPA1E161pp)
   H2O + Phosphatidylethanolamine (dihexadec-9enoyl, n-C16:1) => 2-Acyl-sn-glycero-3-phosphoethanolamine (n-C16:1) + H+ + Hexadecenoate (n-C16:1)  (periplasm)
   Genes: WP_089682561.1

158. Phospholipase A1 (phosphatidylethanolamine, n-C18:0) (periplasm) (PLIPA1E180pp), EC 3.1.1.32
   H2O + Phosphatidylethanolamine (dioctadecanoyl, n-C18:0) => 2-Acyl-sn-glycero-3-phosphoethanolamine (n-C18:0) + H+ + Octadecanoate (n-C18:0)  (periplasm)
   Genes: WP_089682561.1

159. Phospholipase A1 (phosphatidylethanolamine, n-C18:1) (periplasm) (PLIPA1E181pp)
   H2O + Phosphatidylethanolamine (dioctadec-11-enoyl, n-C18:1) => 2-Acyl-sn-glycero-3-phosphoethanolamine (n-C18:1) + H+ + Octadecenoate (n-C18:1)  (periplasm)
   Genes: WP_089682561.1

160. Phospholipase A2 (phosphatidate, n-C14:0) (periplasm) (PLIPA2A140pp), EC 3.1.1.4
   H2O + 1,2-ditetradecanoyl-sn-glycerol 3-phosphate => 1-tetradecanoyl-sn-glycerol 3-phosphate + H+ + Tetradecanoate (n-C14:0)  (periplasm)
   Genes: WP_089682561.1

161. Lysophospholipase L1 (2-acylglycerophosphotidate, n-C14:0) (periplasm) (LPLIPAL1A140pp), EC 3.1.1.5
   1-tetradecanoyl-sn-glycerol 3-phosphate + H2O => Glycerol 3-phosphate + H+ + Tetradecanoate (n-C14:0)  (periplasm)
   Genes: WP_089685171.1

162. Phospholipase A2 (phosphatidate, n-C14:1) (periplasm) (PLIPA2A141pp), EC 3.1.1.4
   H2O + 1,2-ditetradec-7-enoyl-sn-glycerol 3-phosphate => 1-tetradec-7-enoyl-sn-glycerol 3-phosphate + H+ + Tetradecenoate (n-C14:1)  (periplasm)
   Genes: WP_089682561.1

163. Lysophospholipase L1 (2-acylglycerophosphotidate, n-C14:1) (periplasm) (LPLIPAL1A141pp), EC 3.1.1.5
   1-tetradec-7-enoyl-sn-glycerol 3-phosphate + H2O => Glycerol 3-phosphate + H+ + Tetradecenoate (n-C14:1)  (periplasm)
   Genes: WP_089685171.1

164. Phospholipase A2 (phosphatidylethanolamine, n-C12:0) (periplasm) (PLIPA2E120pp)
   H2O + Phosphatidylethanolamine (didodecanoyl, n-C12:0) => 1-Acyl-sn-glycero-3-phosphoethanolamine (n-C12:0) + Dodecanoate (n-C12:0) + H+  (periplasm)
   Genes: WP_089682561.1

165. Lysophospholipase L1 (2-acylglycerophosphoethanolamine, n-C12:0) (periplasm) (LPLIPAL1E120pp)
   1-Acyl-sn-glycero-3-phosphoethanolamine (n-C12:0) + H2O => Dodecanoate (n-C12:0) + Sn-Glycero-3-phosphoethanolamine + H+  (periplasm)
   Genes: WP_089685171.1

166. Phospholipase A2 (phosphatidylethanolamine, n-C14:0) (periplasm) (PLIPA2E140pp)
   H2O + Phosphatidylethanolamine (ditetradecanoyl, n-C14:0) => 1-Acyl-sn-glycero-3-phosphoethanolamine (n-C14:0) + H+ + Tetradecanoate (n-C14:0)  (periplasm)
   Genes: WP_089682561.1

167. Lysophospholipase L1 (2-acylglycerophosphoethanolamine, n-C14:0) (periplasm) (LPLIPAL1E140pp)
   1-Acyl-sn-glycero-3-phosphoethanolamine (n-C14:0) + H2O => Sn-Glycero-3-phosphoethanolamine + H+ + Tetradecanoate (n-C14:0)  (periplasm)
   Genes: WP_089685171.1

168. Phospholipase A2 (phosphatidylethanolamine, n-C14:1) (periplasm) (PLIPA2E141pp)
   H2O + Phosphatidylethanolamine (ditetradec-7-enoyl, n-C14:1) => 1-Acyl-sn-glycero-3-phosphoethanolamine (n-C14:1) + H+ + Tetradecenoate (n-C14:1)  (periplasm)
   Genes: WP_089682561.1

169. Lysophospholipase L1 (2-acylglycerophosphoethanolamine, n-C14:1) (periplasm) (LPLIPAL1E141pp)
   1-Acyl-sn-glycero-3-phosphoethanolamine (n-C14:1) + H2O => Sn-Glycero-3-phosphoethanolamine + H+ + Tetradecenoate (n-C14:1)  (periplasm)
   Genes: WP_089685171.1

170. Phospholipase A2 (phosphatidylethanolamine, n-C16:0) (periplasm) (PLIPA2E160pp)
   H2O + Phosphatidylethanolamine (dihexadecanoyl, n-C16:0) => 1-Acyl-sn-glycero-3-phosphoethanolamine (n-C16:0) + H+ + Hexadecanoate (n-C16:0)  (periplasm)
   Genes: WP_089682561.1

171. Lysophospholipase L1 (2-acylglycerophosphoethanolamine, n-C16:0) (periplasm) (LPLIPAL1E160pp)
   1-Acyl-sn-glycero-3-phosphoethanolamine (n-C16:0) + H2O => Sn-Glycero-3-phosphoethanolamine + H+ + Hexadecanoate (n-C16:0)  (periplasm)
   Genes: WP_089685171.1

172. Phospholipase A2 (phosphatidylethanolamine, n-C16:1) (periplasm) (PLIPA2E161pp)
   H2O + Phosphatidylethanolamine (dihexadec-9enoyl, n-C16:1) => 1-Acyl-sn-glycero-3-phosphoethanolamine (n-C16:1) + H+ + Hexadecenoate (n-C16:1)  (periplasm)
   Genes: WP_089682561.1

173. Lysophospholipase L1 (2-acylglycerophosphoethanolamine, n-C16:1) (periplasm) (LPLIPAL1E161pp)
   1-Acyl-sn-glycero-3-phosphoethanolamine (n-C16:1) + H2O => Sn-Glycero-3-phosphoethanolamine + H+ + Hexadecenoate (n-C16:1)  (periplasm)
   Genes: WP_089685171.1

174. Phospholipase A2 (phosphatidylethanolamine, n-C18:0) (periplasm) (PLIPA2E180pp)
   H2O + Phosphatidylethanolamine (dioctadecanoyl, n-C18:0) => 1-Acyl-sn-glycero-3-phosphoethanolamine (n-C18:0) + H+ + Octadecanoate (n-C18:0)  (periplasm)
   Genes: WP_089682561.1

175. Lysophospholipase L1 (2-acylglycerophosphoethanolamine, n-C18:0) (periplasm) (LPLIPAL1E180pp)
   1-Acyl-sn-glycero-3-phosphoethanolamine (n-C18:0) + H2O => Sn-Glycero-3-phosphoethanolamine + H+ + Octadecanoate (n-C18:0)  (periplasm)
   Genes: WP_089685171.1

176. Phospholipase A2 (phosphatidylethanolamine, n-C18:1) (periplasm) (PLIPA2E181pp)
   H2O + Phosphatidylethanolamine (dioctadec-11-enoyl, n-C18:1) => 1-Acyl-sn-glycero-3-phosphoethanolamine (n-C18:1) + H+ + Octadecenoate (n-C18:1)  (periplasm)
   Genes: WP_089682561.1

177. Lysophospholipase L1 (2-acylglycerophosphoethanolamine, n-C18:1) (periplasm) (LPLIPAL1E181pp)
   1-Acyl-sn-glycero-3-phosphoethanolamine (n-C18:1) + H2O => Sn-Glycero-3-phosphoethanolamine + H+ + Octadecenoate (n-C18:1)  (periplasm)
   Genes: WP_089685171.1